# Lipid metabolism > lipid degradation > fatty acid degradation > core beta-oxidation

Organism: Schrenkiella parvula
Source: MapMan bin assignment (PLAZA 5.0)

Lipid metabolism > lipid degradation > fatty acid degradation > core beta-oxidation > acyl CoA oxidase (ACX) (3):
- Sp1g05100
- Sp2g28190
- Sp5g10430

Lipid metabolism > lipid degradation > fatty acid degradation > core beta-oxidation > multifunctional enzyme (MFP) (2):
Sp7g26950, Sp3g05820

Lipid metabolism > lipid degradation > fatty acid degradation > core beta-oxidation > 3-ketoacyl-CoA thiolase (KAT) (3):
- Sp1g03560
- Sp2g19270
- Sp4g15450

Identifier: 5.7.3.2
Parent bin: Lipid metabolism > lipid degradation > fatty acid degradation
Child terms with annotated genes: Lipid metabolism > lipid degradation > fatty acid degradation > core beta-oxidation > acyl CoA oxidase (ACX) (3); Lipid metabolism > lipid degradation > fatty acid degradation > core beta-oxidation > multifunctional enzyme (MFP) (2); Lipid metabolism > lipid degradation > fatty acid degradation > core beta-oxidation > 3-ketoacyl-CoA thiolase (KAT) (3)
